# Protein homeostasis > ubiquitin-proteasome system > membrane-associated protein degradation > ER-associated protein degradation (ERAD) > delivery to proteasome

Organism: Tarenaya hassleriana
Source: MapMan bin assignment (PLAZA 5.0)

Protein homeostasis > ubiquitin-proteasome system > membrane-associated protein degradation > ER-associated protein degradation (ERAD) > delivery to proteasome > ubiquitin shuttling factor (RAD23) (5):
THA.LOC104803002 THA.LOC104808161 THA.LOC104820952 THA.LOC104822643 THA.LOC104823864

Protein homeostasis > ubiquitin-proteasome system > membrane-associated protein degradation > ER-associated protein degradation (ERAD) > delivery to proteasome > ubiquitin shuttling factor (DDI1) (3):
- THA.LOC104801910
- THA.LOC104810298
- THA.LOC104815684

Protein homeostasis > ubiquitin-proteasome system > membrane-associated protein degradation > ER-associated protein degradation (ERAD) > delivery to proteasome > ubiquitin shuttling factor (DSK2) (3):
THA.LOC104807401, THA.LOC104819688, THA.LOC104819722

Identifier: 19.2.4.2.4
Parent bin: Protein homeostasis > ubiquitin-proteasome system > membrane-associated protein degradation > ER-associated protein degradation (ERAD)
Child terms with annotated genes: Protein homeostasis > ubiquitin-proteasome system > membrane-associated protein degradation > ER-associated protein degradation (ERAD) > delivery to proteasome > ubiquitin shuttling factor (RAD23) (5); Protein homeostasis > ubiquitin-proteasome system > membrane-associated protein degradation > ER-associated protein degradation (ERAD) > delivery to proteasome > ubiquitin shuttling factor (DDI1) (3); Protein homeostasis > ubiquitin-proteasome system > membrane-associated protein degradation > ER-associated protein degradation (ERAD) > delivery to proteasome > ubiquitin shuttling factor (DSK2) (3)
